Organism: Quercus suber

Inferred computationally, by protein orthology, from the curated rice pathway; names of forms and residue numbers follow that pathway's proteins.

Steps in order:

(1) GDP-mannose 4,6-dehydratase
Reaction: GDP-Man [cytosol] => H2O [cytosol] + GDP-4-dehydro-6-deoxy-D-mannose [cytoplasm]
Catalyst: GDP-mannose 4,6-dehydratase [Golgi membrane], GDP-mannose 4,6-dehydratase activity (EC 4.2.1.47)
Where:
  GDP-Man = GDP-alpha-D-mannose(2-)
  GDP-4-dehydro-6-deoxy-D-mannose = GDP-4-dehydro-6-deoxy-alpha-D-mannose
  GDP-mannose 4,6-dehydratase = any of gene-CFP56_38229, gene-CFP56_22991, LOC112007574, gene-CFP56_47987, gene-CFP56_34025, Homologues of NAD dependent epimerase/dehydratase family domain containing protein (LOC_OS03G17000.1), Homologues of dihydroflavonol-4-reductase (LOC_OS03G08624.1)
  Homologues of NAD dependent epimerase/dehydratase family domain containing protein (LOC_OS03G17000.1) = any of gene-CFP56_74276, gene-CFP56_67092, gene-CFP56_52037
  Homologues of dihydroflavonol-4-reductase (LOC_OS03G08624.1) = any of gene-CFP56_17684, gene-CFP56_17683
Followed by: step 2

(2) GDP-L-fucose synthase
Reaction: NADPH [cytosol] + GDP-4-dehydro-6-deoxy-D-mannose [cytoplasm] => NADP+ [cytosol] + GDP-Fuc [cytosol]
Catalyst: gene-CFP56_40356 [cytosol], GDP-L-fucose synthase activity (EC 1.1.1.271)
Where:
  GDP-Fuc = GDP-L-fucose

Genes (11): LOC112007574, gene-CFP56_17683, gene-CFP56_17684, gene-CFP56_22991, gene-CFP56_34025, gene-CFP56_38229, gene-CFP56_40356, gene-CFP56_47987, gene-CFP56_52037, gene-CFP56_67092, gene-CFP56_74276

Name of the pathway: GDP-L-fucose biosynthesis I (from GDP-D-mannose)
Plant Reactome R-QSU-1119620

Part of: Carbohydrate metabolism